Organism: Carica papaya
Source: MapMan bin assignment (PLAZA 5.0)

Genes assigned to this bin (9):
Cpa.g.sc37.151, Cpa.g.sc106.29, Cpa.g.sc12.86, Cpa.g.sc37.15, Cpa.g.sc12.87, Cpa.g.sc7.217, Cpa.g.sc12.85, Cpa.g.sc64.140, Cpa.g.c35640

MapMan bin: Solute transport > carrier-mediated transport > APC superfamily > AAAP family > amino acid transporter (AAP)
Identifier: 24.2.3.4.1
Parent bin: Solute transport > carrier-mediated transport > APC superfamily > AAAP family
